A KEGG organism pathway
Organism: Methanosarcina vacuolata (Prokaryotes > Archaea > Methanobacteriota > Methanosarcina)
The steps and any description are KEGG's general ones. This genome's genes are matched to them by orthology.

Genes
  MSVAZ_1358: Phosphoesterase [K07462; EC 3.1.-.-]
  MSVAZ_1361: Single-stranded-DNA-specific exonuclease RecJ [K07462; EC 3.1.-.-]
  MSVAZ_0439: Single-stranded-DNA-specific exonuclease RecJ [K07462; EC 3.1.-.-]
  MSVAZ_0052: Replication factor A (ssDNA-binding protein) [K07466]

Name of this pathway: Homologous recombination - Methanosarcina vacuolata
KEGG pathway mvc03440
Class: Genetic Information Processing > Replication and repair
